Organism: Flagellimonas maritima. Proteins placed by automatic annotation (unreviewed entries).

Other members. Genes: fahA (HME9304_02091, A0A2Z4LTK8)

Pathway: L-phenylalanine degradation (amino-acid degradation) in Flagellimonas maritima.
